# Phenylalanine, tyrosine and tryptophan biosynthesis - Draconibacterium orientale
KEGG pathway dori00400
Organism: Draconibacterium orientale (Prokaryotes > Bacteria > Bacteroidota > Draconibacterium)
Genes are placed on KEGG's reference pathway by orthology. The organism may not use every step.
Class: Metabolism > Amino acid metabolism

Tryptophan biosynthesis, chorismate => tryptophan (module M00023, complete in this genome)
(1) Chorismate => Anthranilate. Chorismate + Ammonia <=> Anthranilate + Pyruvate + H2O (R00985, EC 4.1.3.27). Catalysed by anthranilate synthase component I: FH5T_04020; anthranilate synthase component II: FH5T_04025. Alternatively: Chorismate + L-Glutamine <=> Anthranilate + Pyruvate + L-Glutamate (R00986, EC 4.1.3.27). Catalysed by anthranilate synthase component I: FH5T_04020; anthranilate synthase component II: FH5T_04025.
(2) Anthranilate <=> N-(5-Phospho-D-ribosyl)anthranilate. N-(5-Phospho-D-ribosyl)anthranilate + Diphosphate <=> Anthranilate + 5-Phospho-alpha-D-ribose 1-diphosphate (R01073, EC 2.4.2.18). Catalysed by anthranilate phosphoribosyltransferase: FH5T_04030.
(3) N-(5-Phospho-D-ribosyl)anthranilate <=> 1-(2-Carboxyphenylamino)-1-deoxy-D-ribulose 5-phosphate (R03509, EC 5.3.1.24). Catalysed by phosphoribosylanthranilate isomerase: FH5T_04040.
(4) 1-(2-Carboxyphenylamino)-1-deoxy-D-ribulose 5-phosphate <=> Indoleglycerol phosphate. 1-(2-Carboxyphenylamino)-1-deoxy-D-ribulose 5-phosphate <=> Indoleglycerol phosphate + CO2 + H2O (R03508, EC 4.1.1.48). Catalysed by indole-3-glycerol phosphate synthase: FH5T_04035.
(5) Indoleglycerol phosphate <=> L-Tryptophan. L-Serine + Indoleglycerol phosphate <=> L-Tryptophan + D-Glyceraldehyde 3-phosphate + H2O (R02722, EC 4.2.1.20). Catalysed by tryptophan synthase alpha chain: FH5T_04055; tryptophan synthase beta chain: FH5T_02705, FH5T_04045.

Shikimate pathway, phosphoenolpyruvate + erythrose-4P => chorismate (module M00022, partly present)
(1) Phosphoenolpyruvate + D-Erythrose 4-phosphate => 2-Dehydro-3-deoxy-D-arabino-heptonate 7-phosphate. Reaction R01826. No gene is listed for this step.
(2) 2-Dehydro-3-deoxy-D-arabino-heptonate 7-phosphate => 3-Dehydroquinate. 2-Dehydro-3-deoxy-D-arabino-heptonate 7-phosphate <=> 3-Dehydroquinate + Orthophosphate (R03083, EC 4.2.3.4). Catalysed by 3-dehydroquinate synthase: FH5T_11730.
(3) 3-Dehydroquinate <=> 3-Dehydroshikimate. 3-Dehydroquinate <=> 3-Dehydroshikimate + H2O (R03084, EC 4.2.1.10). Catalysed by 3-dehydroquinate dehydratase II: FH5T_21280.
(4) 3-Dehydroshikimate <=> Shikimate. Reaction R02413. No gene is listed for this step.
(5) Shikimate => Shikimate 3-phosphate. ATP + Shikimate <=> ADP + Shikimate 3-phosphate (R02412, EC 2.7.1.71). Catalysed by shikimate kinase: FH5T_10875.
(6) Shikimate 3-phosphate <=> 5-O-(1-Carboxyvinyl)-3-phosphoshikimate. Phosphoenolpyruvate + Shikimate 3-phosphate <=> Orthophosphate + 5-O-(1-Carboxyvinyl)-3-phosphoshikimate (R03460, EC 2.5.1.19). Catalysed by 3-phosphoshikimate 1-carboxyvinyltransferase: FH5T_11735.
(7) 5-O-(1-Carboxyvinyl)-3-phosphoshikimate => Chorismate. 5-O-(1-Carboxyvinyl)-3-phosphoshikimate <=> Chorismate + Orthophosphate (R01714, EC 4.2.3.5). Catalysed by chorismate synthase: FH5T_18745.

Phenylalanine biosynthesis, chorismate => phenylpyruvate => phenylalanine (module M00024, partly present)
(1) Chorismate <=> Prephenate (R01715, EC 5.4.99.5). Catalysed by chorismate mutase: FH5T_06500.
(2) Prephenate => Phenylpyruvate. Prephenate <=> Phenylpyruvate + H2O + CO2 (R01373, EC 4.2.1.51). Catalysed by prephenate dehydratase: FH5T_21010.
(3) Phenylpyruvate <=> L-Phenylalanine. L-Phenylalanine + 2-Oxoglutarate <=> Phenylpyruvate + L-Glutamate (R00694, EC 2.6.1.1, 2.6.1.9). Catalysed by aspartate aminotransferase: FH5T_04780; histidinol-phosphate aminotransferase: FH5T_17010.

Tyrosine biosynthesis, chorismate => HPP => tyrosine (module M00025, partly present)
(1) Chorismate <=> Prephenate. Reaction R01715 (FH5T_06500), as in step 1 of module M00024.
(2) Prephenate <=> 3-(4-Hydroxyphenyl)pyruvate. Prephenate + NAD+ <=> 3-(4-Hydroxyphenyl)pyruvate + CO2 + NADH + H+ (R01728, EC 1.3.1.12). Catalysed by prephenate dehydrogenase: FH5T_06495.
(3) 3-(4-Hydroxyphenyl)pyruvate <=> L-Tyrosine. L-Tyrosine + 2-Oxoglutarate <=> 3-(4-Hydroxyphenyl)pyruvate + L-Glutamate (R00734, EC 2.6.1.1, 2.6.1.9). Catalysed by aspartate aminotransferase: FH5T_04780; histidinol-phosphate aminotransferase: FH5T_17010.

Further reactions
- L-Arogenate => L-Phenylalanine. L-Arogenate <=> L-Phenylalanine + H2O + CO2 (R00691, EC 4.2.1.51). Catalysed by prephenate dehydratase: FH5T_21010.
- Indoleglycerol phosphate <=> Indole. Indoleglycerol phosphate <=> Indole + D-Glyceraldehyde 3-phosphate (R02340, EC 4.2.1.20). Catalysed by tryptophan synthase alpha chain: FH5T_04055; tryptophan synthase beta chain: FH5T_02705, FH5T_04045.
- Indole => L-Tryptophan. L-Serine + Indole <=> L-Tryptophan + H2O (R00674, EC 4.2.1.20). Catalysed by tryptophan synthase alpha chain: FH5T_04055; tryptophan synthase beta chain: FH5T_02705, FH5T_04045.

Modules complete in this genome
- Tryptophan biosynthesis, chorismate => tryptophan (M00023)
